Pathway: Base excision repair - Strongylocentrotus purpuratus (purple sea urchin)
KEGG pathway spu03410
Organism: Strongylocentrotus purpuratus (purple sea urchin) (Eukaryotes > Animals > other Deuterostomes > Echinoderms)
The steps and any description are KEGG's general ones. This genome's genes are matched to them by orthology.
Class: Genetic Information Processing > Replication and repair

Genes
105438678: N-glycosylase/DNA lyase-like [K03660; EC 3.2.2.-, 4.2.99.18]
586897: N-glycosylase/DNA lyase [K03660; EC 3.2.2.-, 4.2.99.18]
nthl1 (588914): endonuclease III-like protein 1 [K10773; EC 3.2.2.-, 4.2.99.18]
neil1 (115920599): endonuclease 8-like 1 [K10567; EC 3.2.2.-, 4.2.99.18]
105436686: endonuclease 8-like 2 [K10568; EC 3.2.2.-, 4.2.99.18]
105441357: endonuclease 8-like 2 [K10568; EC 3.2.2.-, 4.2.99.18]
105446776: endonuclease 8-like 2 [K10568; EC 3.2.2.-, 4.2.99.18]
ung (586702): uracil-DNA glycosylase [K03648; EC 3.2.2.27]
577235: single-strand selective monofunctional uracil DNA glycosylase-like [K10800; EC 3.2.2.-]
smug1 (764571): single-strand selective monofunctional uracil DNA glycosylase [K10800; EC 3.2.2.-]
115928716: adenine DNA glycosylase-like [K03575; EC 3.2.2.31]
586497: adenine DNA glycosylase isoform X1 [K03575; EC 3.2.2.31]
mpg (581391): uncharacterized protein LOC581391 [K03652; EC 3.2.2.21]
578658: methyl-CpG-binding domain protein 4 [K10801; EC 3.2.2.-]
765066: methyl-CpG-binding domain protein 4-like [K10801; EC 3.2.2.-]
586471: integrator complex subunit 3 homolog isoform X1 [K20813; EC 3.2.2.29]
apex1 (584564): DNA-(apurinic or apyrimidinic site) lyase isoform X1 [K10771; EC 3.1.11.2]
587280: DNA-(apurinic or apyrimidinic site) lyase [K10771; EC 3.1.11.2]
592745: DNA-(apurinic or apyrimidinic site) lyase [K10771; EC 3.1.11.2]
pnkp (580136): bifunctional polynucleotide phosphatase/kinase isoform X1 [K08073; EC 3.1.3.32, 2.7.1.78]
586494: bifunctional polynucleotide phosphatase/kinase [K08073; EC 3.1.3.32, 2.7.1.78]
tdp1 (583910): tyrosyl-DNA phosphodiesterase 1 [K10862; EC 3.1.4.-]
polb (582628): DNA polymerase beta [K02330; EC 2.7.7.7, 4.2.99.-]
poll (580054): DNA polymerase lambda [K03512; EC 2.7.7.7, 4.2.99.-]
HMG1 (373332): high mobility group protein 1 homolog [K10802]
parp1 (752216): poly [ADP-ribose] polymerase 1 [K24070; EC 2.4.2.30]
parp2 (763210): poly [ADP-ribose] polymerase 2 [K28005; EC 2.4.2.30]
105437220: protein mono-ADP-ribosyltransferase PARP4 [K10798; EC 2.4.2.-]
577455: protein mono-ADP-ribosyltransferase PARP4 isoform X1 [K10798; EC 2.4.2.-]
579780: uncharacterized protein LOC579780 isoform X1 [K10798; EC 2.4.2.-]
parp3 (579954): protein mono-ADP-ribosyltransferase PARP3 [K10798; EC 2.4.2.-]
590750: protein mono-ADP-ribosyltransferase PARP4-like [K10798; EC 2.4.2.-]
100892778: poly(ADP-ribose) glycohydrolase [K07759; EC 3.2.1.143]
587374: poly(ADP-ribose) glycohydrolase [K07759; EC 3.2.1.143]
adprs (584075): ADP-ribose glycohydrolase ARH3 [K11687; EC 3.2.1.143]
aptx (592796): aprataxin [K10863; EC 3.6.1.70, 3.6.1.71, 3.6.1.72]
xrcc1 (580530): DNA repair protein XRCC1 isoform X1 [K10803]
100891679: DNA polymerase subunit gamma-1-like [K02332; EC 2.7.7.7]
115920735: DNA polymerase subunit gamma-1-like [K02332; EC 2.7.7.7]
polg2 (105444352): DNA polymerase subunit gamma-2, mitochondrial-like [K02333]
lig3 (581252): DNA ligase 3 [K10776; EC 6.5.1.1]
pold1 (100893055): DNA polymerase delta catalytic subunit isoform X1 [K02327; EC 2.7.7.7]
pold2 (577017): DNA polymerase delta subunit 2 [K02328]
pold3 (586784): DNA polymerase delta subunit 3 isoform X1 [K03504]
100889220: DNA polymerase delta subunit 4 [K03505]
115926799: DNA polymerase delta subunit 4-like [K03505]
115921308: LOW QUALITY PROTEIN: DNA polymerase epsilon catalytic subunit A-like [K02324; EC 2.7.7.7]
pole (589064): DNA polymerase epsilon catalytic subunit A isoform X1 [K02324; EC 2.7.7.7]
pole2 (592195): DNA polymerase epsilon subunit 2 [K02325; EC 2.7.7.7]
pole3 (580013): DNA polymerase epsilon subunit 3 [K02326; EC 2.7.7.7]
763808: DNA polymerase epsilon subunit 4 [K03506; EC 2.7.7.7]
115918456: LOW QUALITY PROTEIN: proliferating cell nuclear antigen-like [K04802]
765052: proliferating cell nuclear antigen [K04802]
rfc1 (593379): replication factor C subunit 1 isoform X1 [K10754]
115918535: replication factor C subunit 4-like [K10755]
582287: replication factor C subunit 4 [K10755]
rfc2 (585743): replication factor C subunit 2 [K10755]
rfc3 (576419): replication factor C subunit 3 [K10756]
590824: LOW QUALITY PROTEIN: replication factor C subunit 5 [K10756]
764228: replication factor C subunit 5 [K10756]
fen1 (757166): flap endonuclease 1 [K04799; EC 3.1.-.-]
lig1 (752989): DNA ligase 1 isoform X1 [K10747; EC 6.5.1.1, 6.5.1.6, 6.5.1.7]
